A KEGG organism pathway
Organism: Gemella morbillorum (Prokaryotes > Bacteria > Bacilli > Gemella)
The steps and any description are KEGG's general ones. This genome's genes are matched to them by orthology.

Reaction sequence 1:
Step 1: D-Fructose 6-phosphate => D-Glucosamine 6-phosphate. L-Glutamine + D-Fructose 6-phosphate <=> L-Glutamate + D-Glucosamine 6-phosphate (R00768, EC 2.6.1.16). Catalysed by glutamine---fructose-6-phosphate transaminase (isomerizing): glmS (NCTC11323_00033).
Step 2: D-Glucosamine 6-phosphate <=> alpha-D-Glucosamine 1-phosphate. alpha-D-Glucosamine 1-phosphate <=> D-Glucosamine 6-phosphate (R02060, EC 5.4.2.10). Catalysed by phosphoglucosamine mutase: glmM (NCTC11323_00441).
Step 3: alpha-D-Glucosamine 1-phosphate => N-Acetyl-alpha-D-glucosamine 1-phosphate. Acetyl-CoA + alpha-D-Glucosamine 1-phosphate <=> CoA + N-Acetyl-alpha-D-glucosamine 1-phosphate (R05332, EC 2.3.1.157). Catalysed by bifunctional UDP-N-acetylglucosamine pyrophosphorylase / glucosamine-1-phosphate N-acetyltransferase: glmU (NCTC11323_00444).
Step 4: N-Acetyl-alpha-D-glucosamine 1-phosphate => UDP-N-acetyl-alpha-D-glucosamine. UTP + N-Acetyl-alpha-D-glucosamine 1-phosphate <=> Diphosphate + UDP-N-acetyl-alpha-D-glucosamine (R00416, EC 2.7.7.23). Catalysed by bifunctional UDP-N-acetylglucosamine pyrophosphorylase / glucosamine-1-phosphate N-acetyltransferase: glmU.
Step 5: UDP-N-acetyl-alpha-D-glucosamine => UDP-N-acetyl-3-(1-carboxyvinyl)-D-glucosamine. Phosphoenolpyruvate + UDP-N-acetyl-alpha-D-glucosamine <=> UDP-N-acetyl-3-(1-carboxyvinyl)-D-glucosamine + Orthophosphate (R00660, EC 2.5.1.7). Catalysed by UDP-N-acetylglucosamine 1-carboxyvinyltransferase: murAA (NCTC11323_01423).
Step 6: UDP-N-acetyl-3-(1-carboxyvinyl)-D-glucosamine => UDP-N-acetylmuramate. UDP-N-acetylmuramate + NAD+ <=> UDP-N-acetyl-3-(1-carboxyvinyl)-D-glucosamine + NADH + H+ (R03191, EC 1.3.1.98). Catalysed by UDP-N-acetylmuramate dehydrogenase: murB (NCTC11323_00603). Alternatively: UDP-N-acetylmuramate + NADP+ <=> UDP-N-acetyl-3-(1-carboxyvinyl)-D-glucosamine + NADPH + H+ (R03192, EC 1.3.1.98). Catalysed by UDP-N-acetylmuramate dehydrogenase: murB.

Reaction sequence 2 (genes listed for only part of it):
Step 1: alpha-D-Glucose => alpha-D-Glucose 6-phosphate. Reaction R01786 or R02189. No gene is listed for this step.
Step 2: alpha-D-Glucose 6-phosphate <=> D-Glucose 1-phosphate. D-Glucose 1-phosphate <=> alpha-D-Glucose 6-phosphate (R00959, EC 5.4.2.2). Catalysed by phosphoglucomutase: pgcA (NCTC11323_01232).
Step 3: D-Glucose 1-phosphate <=> UDP-glucose. UTP + D-Glucose 1-phosphate <=> Diphosphate + UDP-glucose (R00289, EC 2.7.7.9). Catalysed by UTP--glucose-1-phosphate uridylyltransferase: gtaB_2 (NCTC11323_00108).

Further reactions:
* D-Fructose 6-phosphate <=> D-Mannose 6-phosphate. D-Mannose 6-phosphate <=> D-Fructose 6-phosphate (R00772, EC 5.3.1.8). Catalysed by mannose-6-phosphate isomerase: gmuF (NCTC11323_01671).
* UDP-glucose <=> UDP-alpha-D-galactose (R00291, EC 5.1.3.2). Catalysed by UDP-glucose 4-epimerase: galE (NCTC11323_00098).
* D-Glucosamine 6-phosphate => D-Fructose 6-phosphate. D-Glucosamine 6-phosphate + H2O <=> D-Fructose 6-phosphate + Ammonia (R00765, EC 3.5.99.6). Catalysed by glucosamine-6-phosphate deaminase: nagB (NCTC11323_00013).
* N-Acetyl-D-mannosamine 6-phosphate <=> N-Acetyl-D-glucosamine 6-phosphate. N-Acetyl-D-glucosamine 6-phosphate <=> N-Acetyl-D-mannosamine 6-phosphate (R02087, EC 5.1.3.9). Catalysed by N-acylglucosamine-6-phosphate 2-epimerase: nanE (NCTC11323_01464).
* N-Acetyl-D-glucosamine 6-phosphate => D-Glucosamine 6-phosphate. N-Acetyl-D-glucosamine 6-phosphate + H2O <=> D-Glucosamine 6-phosphate + Acetate (R02059, EC 3.5.1.25). Catalysed by N-acetylglucosamine-6-phosphate deacetylase: nagA (NCTC11323_00014).
* N-Acetyl-D-glucosamine => N-Acetyl-D-glucosamine 6-phosphate. Protein N(pi)-phospho-L-histidine + N-Acetyl-D-glucosamine <=> Protein histidine + N-Acetyl-D-glucosamine 6-phosphate (R05199, EC 2.7.1.193). Catalysed by sugar PTS system EIIA component: crr (NCTC11323_00583).
* N-Acetylmuramate => N-Acetylmuramic acid 6-phosphate. N-Acetylmuramate + Protein N(pi)-phospho-L-histidine <=> N-Acetylmuramic acid 6-phosphate + Protein histidine (R08559, EC 2.7.1.192). Catalysed by sugar PTS system EIIA component: crr.
* alpha-D-Glucose 6-phosphate <=> beta-D-Fructose 6-phosphate (R02740, EC 5.3.1.9). Catalysed by glucose-6-phosphate isomerase: pgi (NCTC11323_01257).
* alpha-D-Glucose 6-phosphate <=> D-Fructose 6-phosphate (R13199, EC 5.3.1.9). Catalysed by glucose-6-phosphate isomerase: pgi.
* D-Glucose 1-phosphate <=> ADP-glucose. ATP + D-Glucose 1-phosphate <=> Diphosphate + ADP-glucose (R00948, EC 2.7.7.27). Catalysed by glucose-1-phosphate adenylyltransferase: glgC_1 (NCTC11323_01026), glgC_2 (NCTC11323_01027).
* D-Mannose => D-Mannose 6-phosphate. Protein N(pi)-phospho-L-histidine + D-Mannose <=> Protein histidine + D-Mannose 6-phosphate (R02630, EC 2.7.1.191). Catalysed by mannose PTS system EIIAB component: manX (NCTC11323_01432); mannose PTS system EIIC component: manY (NCTC11323_01431); mannose PTS system EIID component: manZ (NCTC11323_01430).
* D-Fructose => D-Fructose 6-phosphate. ATP + D-Fructose <=> ADP + D-Fructose 6-phosphate (R00760, EC 2.7.1.4). Catalysed by fructokinase: ydjH (NCTC11323_00336).
* D-Glucose => alpha-D-Glucose 6-phosphate. Protein N(pi)-phospho-L-histidine + D-Glucose <=> Protein histidine + alpha-D-Glucose 6-phosphate (R02738, EC 2.7.1.199). Catalysed by sugar PTS system EIIA component: crr.

Name of this pathway: Amino sugar and nucleotide sugar metabolism - Gemella morbillorum
KEGG pathway gmo00520
Class: Metabolism > Glycan biosynthesis and metabolism

Modules complete in this genome:
* UDP-GlcNAc biosynthesis, prokaryotes, Fru-6P => UDP-GlcNAc (M00909)
* UDP-MurNAc biosynthesis, Fru-6P => UDP-MurNAc (M00995)
